Transport, Outer Membrane Porin in Nitratireductor basaltis RR3 28
Subsystem of EMBL GEMs Nitratireductor basaltis RR3 28, a genome-scale metabolic model of Nitratireductor basaltis RR3 28. It holds 60 reactions and 2 genes.
The model file names no subsystems; reactions are grouped by the subsystem or pathway that their identifiers have in BiGG, VMH, KEGG or MetaCyc, so a group may be only a fragment of its pathway.

1. 3 hydroxyphenylacetic acid transport via diffusion extracellular to periplasm (3hoxpactex)
   3 Hydroxyphenylacetic acid [extracellular space] <=> 3 Hydroxyphenylacetic acid [periplasm]

2. LalaDgluMdapDala (pentapeptide) transport via diffusion (extracellular to periplasm) (4PEPTtex)
   L-alanine-D-glutamate-meso-2,6-diaminoheptanedioate-D-alanine [extracellular space] <=> L-alanine-D-glutamate-meso-2,6-diaminoheptanedioate-D-alanine [periplasm]

3. Acetate transport via diffusion (extracellular to periplasm) (ACtex)
   Acetate [extracellular space] <=> Acetate [periplasm]
   Genes: WP_075995949.1

4. Agmatine transport via diffusion (extracellular to periplasm) (AGMtex)
   Agmatine [extracellular space] <=> Agmatine [periplasm]

5. GlcNAc-anhMurNAc transport via diffusion (extracellular to periplasm) (ANHGMtex)
   N-Acetyl-D-glucosamine(anhydrous)N-Acetylmuramic acid [extracellular space] <=> N-Acetyl-D-glucosamine(anhydrous)N-Acetylmuramic acid [periplasm]

6. L-aspartate transport via diffusion (extracellular to periplasm) (ASPtex)
   L-Aspartate [extracellular space] <=> L-Aspartate [periplasm]

7. Butyrate transport via diffusion (extracellular to periplasm) (BUTtex)
   Butyrate (n-C4:0) [extracellular space] <=> Butyrate (n-C4:0) [periplasm]
   Genes: WP_075995949.1

8. Calcium (Ca+2) transport via diffusion (extracellular to periplasm) (CA2tex), EC 3.6.3.8
   Calcium [extracellular space] <=> Calcium [periplasm]
   Genes: WP_075995949.1

9. Cadmium (Cd+2) transport via diffusion (extracellular to periplasm) (CD2tex)
   Cadmium [extracellular space] <=> Cadmium [periplasm]
   Genes: WP_075995949.1

10. Chloride (Cl-1) transport via diffusion (extracellular to periplasm) (CLtex)
   Chloride [extracellular space] <=> Chloride [periplasm]
   Genes: WP_075995949.1

11. CO2 transport via diffusion (extracellular to periplasm) (CO2tex)
   CO2 [extracellular space] <=> CO2 [periplasm]
   Genes: WP_075995949.1

12. Cobalt (Co+2) transport via diffusion (extracellular to periplasm) (COBALT2tex)
   Co2+ [extracellular space] <=> Co2+ [periplasm]
   Genes: WP_075995949.1

13. Copper (Cu+2) transport via diffusion (extracellular to periplasm) (CU2tex)
   Cu2+ [extracellular space] <=> Cu2+ [periplasm]
   Genes: WP_075995949.1

14. Copper (Cu+1) transport via diffusion (extracellular to periplasm) (CUtex)
   Cu+ [extracellular space] <=> Cu+ [periplasm]
   Genes: WP_075995949.1

15. L-cysteine transport via diffusion (extracellular to periplasm) (CYStex)
   L-Cysteine [extracellular space] <=> L-Cysteine [periplasm]

16. Decanoate transport via diffusion (extracellular to periplasm) (DCAtex)
   Decanoate (n-C10:0) [extracellular space] <=> Decanoate (n-C10:0) [periplasm]

17. Ethanol transport via diffusion (extracellular to periplasm) (ETOHtex)
   Ethanol [extracellular space] <=> Ethanol [periplasm]
   Genes: WP_075995949.1

18. Iron (II) transport via diffusion (extracellular to periplasm) (FE2tex)
   Fe2+ [extracellular space] <=> Fe2+ [periplasm]
   Genes: WP_075995949.1

19. Iron (III) transport via diffusion (extracellular to periplasm) (FE3tex)
   Fe3+ [extracellular space] <=> Fe3+ [periplasm]
   Genes: WP_075995949.1

20. Formate transport via diffusion (extracellular to periplasm) (FORtex)
   Formate [extracellular space] <=> Formate [periplasm]
   Genes: WP_075995949.1

21. D-galacturonate transport via diffusion (extracellular to periplasm) (GALURtex)
   D-Galacturonate [extracellular space] <=> D-Galacturonate [periplasm]
   Genes: WP_075995949.1

22. D-gluconate transport via diffusion (extracellular to periplasm) (GLCNtex)
   D-Gluconate [extracellular space] <=> D-Gluconate [periplasm]

23. Glucose transport via diffusion (extracellular to periplasm) (GLCtex)
   D-Glucose [extracellular space] <=> D-Glucose [periplasm]

24. D-glucuronat transport via diffusion (extracellular to periplasm) (GLCURtex)
   D-Glucuronate [extracellular space] <=> D-Glucuronate [periplasm]
   Genes: WP_075995949.1

25. Glycine betaine transport via diffusion (extracellular to periplasm) (GLYBtex)
   Glycine betaine [extracellular space] <=> Glycine betaine [periplasm]

26. Glycerol transport via diffusion (extracellular to periplasm) (GLYCtex)
   Glycerol [extracellular space] <=> Glycerol [periplasm]
   Genes: WP_075995949.1

27. Glycine transport via diffusion (extracellular to periplasm) (GLYtex)
   Glycine [extracellular space] <=> Glycine [periplasm]

28. H2O transport via diffusion (extracellular to periplasm) (H2Otex)
   H2O [extracellular space] <=> H2O [periplasm]
   Genes: WP_075995949.1 or WP_075997279.1 (can also be spontaneous)

29. Hydrogen transport via diffusion (extracellular to periplasm) (H2tex)
   H2 [extracellular space] <=> H2 [periplasm]
   Genes: WP_075995949.1

30. Mercury (Hg+2) transport via diffusion (extracellular to periplasm) (HG2tex)
   Hg2+ [extracellular space] <=> Hg2+ [periplasm]

31. L-histidine transport via diffusion (extracellular to periplasm) (HIStex)
   L-Histidine [extracellular space] <=> L-Histidine [periplasm]

32. Proton transport via diffusion (extracellular to periplasm) (Htex)
   H+ [extracellular space] <=> H+ [periplasm]
   Genes: WP_075995949.1

33. Hypoxanthine transport via diffusion (extracellular to periplasm) (HYXNtex)
   Hypoxanthine [extracellular space] <=> Hypoxanthine [periplasm]
   Genes: WP_075995949.1

34. L-isoleucine transport via diffusion (extracellular to periplasm) (ILEtex)
   L-Isoleucine [extracellular space] <=> L-Isoleucine [periplasm]
   Genes: WP_075995949.1

35. Potassium transport via diffusion (extracellular to periplasm) (Ktex)
   Potassium [extracellular space] <=> Potassium [periplasm]
   Genes: WP_075995949.1

36. L-leucine transport via diffusion (extracellular to periplasm) (LEUtex)
   L-Leucine [extracellular space] <=> L-Leucine [periplasm]
   Genes: WP_075995949.1

37. L-lysine transport via diffusion (extracellular to periplasm) (LYStex)
   L-Lysine [extracellular space] <=> L-Lysine [periplasm]
   Genes: WP_075995949.1

38. Methanol transport via diffusion (extracellular to periplasm) (MEOHtex)
   Methanol [extracellular space] <=> Methanol [periplasm]
   Genes: WP_075995949.1

39. L-methionine transport via diffusion (extracellular to periplasm) (METtex)
   L-Methionine [extracellular space] <=> L-Methionine [periplasm]

40. Magnesium (Mg+2) transport via diffusion (extracellular to periplasm) (MG2tex)
   Magnesium [extracellular space] <=> Magnesium [periplasm]
   Genes: WP_075995949.1

41. Manganese (Mn+2) transport via diffusion (extracellular to periplasm) (MNtex)
   Mn2+ [extracellular space] <=> Mn2+ [periplasm]
   Genes: WP_075995949.1

42. Molybdate transport via diffusion (extracellular to periplasm) (MOBDtex)
   Molybdate [extracellular space] <=> Molybdate [periplasm]
   Genes: WP_075995949.1

43. Sodium transport via diffusion (extracellular to periplasm) (NAtex)
   Sodium [extracellular space] <=> Sodium [periplasm]
   Genes: WP_075995949.1

44. Ammonia transport via diffusion (extracellular to periplasm) (NH4tex)
   Ammonium [extracellular space] <=> Ammonium [periplasm]
   Genes: WP_075995949.1 (can also be spontaneous)

45. Nickel transport via diffusion (extracellular to periplasm) (NI2tex)
   Nickel [extracellular space] <=> Nickel [periplasm]
   Genes: WP_075995949.1

46. Nitrite transport via diffusion (extracellular to periplasm) (NO2tex)
   Nitrite [extracellular space] <=> Nitrite [periplasm]
   Genes: WP_075995949.1

47. Nitrate transport via diffusion (extracellular to periplasm) (NO3tex)
   Nitrate [extracellular space] <=> Nitrate [periplasm]
   Genes: WP_075995949.1

48. Octanoate transport via diffusion (extracellular to periplasm) (OCTAtex)
   Octanoate (n-C8:0) [extracellular space] <=> Octanoate (n-C8:0) [periplasm]

49. Ornithine transport via diffusion (extracellular to periplasm) (ORNtex)
   Ornithine [extracellular space] <=> Ornithine [periplasm]

50. Phosphate transport via diffusion (extracellular to periplasm) (PItex)
   Phosphate [extracellular space] <=> Phosphate [periplasm]
   Genes: WP_075995949.1

51. Propionate transport via diffusion (PPAtex)
   Propionate (n-C3:0) [extracellular space] <=> Propionate (n-C3:0) [periplasm]
   Genes: WP_075995949.1

52. 3-phenylpropionate transport via diffusion (extracellular to periplasm) (PPPNtex)
   Phenylpropanoate [extracellular space] <=> Phenylpropanoate [periplasm]

53. L-Prolinylglycine transport via diffusion (extracellular to periplasm) (PROGLYtex)
   L-Prolinylglycine [extracellular space] <=> L-Prolinylglycine [periplasm]

54. L-proline transport via diffusion (extracellular to periplasm) (PROtex)
   L-Proline [extracellular space] <=> L-Proline [periplasm]

55. Pyruvate transport via diffusion (extracellular to periplasm) (PYRtex)
   Pyruvate [extracellular space] <=> Pyruvate [periplasm]
   Genes: WP_075995949.1

56. Sulfate transport via diffusion (extracellular to periplasm) (SO4tex)
   Sulfate [extracellular space] <=> Sulfate [periplasm]
   Genes: WP_075995949.1

57. Spermidine transport via diffusion (extracellular to periplasm) (SPMDtex)
   Spermidine [extracellular space] <=> Spermidine [periplasm]

58. D-tartrate transport via diffusion (extracellular to periplasm) (TARTRDtex)
   D-tartrate [extracellular space] <=> D-tartrate [periplasm]

59. L-valine transport via diffusion (extracellular to periplasm) (VALtex)
   L-Valine [extracellular space] <=> L-Valine [periplasm]
   Genes: WP_075995949.1

60. Zinc (Zn+2) transport via diffusion (extracellular to periplasm) (Zn2tex)
   Zinc [extracellular space] <=> Zinc [periplasm]
   Genes: WP_075995949.1

Genes: WP_075995949.1, WP_075997279.1